Cardiac Conduction Disease with or without Dilated Cardiomyopathy 1
Mus musculus, Rat Genome Database disease ontology annotations

CCDD is caused by heterozygous mutation in the TNNI3K gene (613932) on chromosome 1p31. (OMIM)

Identifier: DOID:9000652
Synonyms: ATRIAL CONDUCTION DISEASE; CCCM1; CCDD; TNNI3K-RELATED CONDITION
Parent terms: is a Cardiac Arrhythmias; is a Cardiac conduction disease with or without cardiomyoopathy
Evidence codes: ISO sequence orthology

Genes annotated directly (2):
- Lmna (lamin A): ISO PMID:10580070
- Tnni3k (TNNI3 interacting kinase): ISO from OMIM
